Organism: Petunia axillaris
Source: MapMan bin assignment (PLAZA 5.0)

Genes assigned to this bin (1):
- Peaxi162Scf00081g02227

MapMan bin: RNA biosynthesis > RNA polymerase II-dependent transcription > RNA polymerase-II assembly and nuclear import > nuclear import factor (GPN2/QQT1)
Identifier: 15.3.1.4
Parent bin: RNA biosynthesis > RNA polymerase II-dependent transcription > RNA polymerase-II assembly and nuclear import
